MapMan bin: Coenzyme metabolism > chlorophyll metabolism > chlorophyll catabolism > PAO-phyllobilin pathway > magnesium dechelatase (SGR)
Species: Cucumis sativus
Database: MapMan bin assignment (MapMan store resource 536)
Identifier: 7.13.2.5.1
Parent bin: Coenzyme metabolism > chlorophyll metabolism > chlorophyll catabolism > PAO-phyllobilin pathway

Genes assigned to this bin (2):
- csav3_5g003370
- csav3_6g031220
